MapMan bin: Protein modification > peptide maturation > mitochondrion > OCT1/MIP mitochondrial intermediate peptidase
Species: Galdieria sulphuraria
Database: MapMan bin assignment (Mercator4 X4, Ensembl Plants 39)
Identifier: 18.14.2.4
Parent bin: Protein modification > peptide maturation > mitochondrion

Genes assigned to this bin (1):
- Gasu_00790 (mitochondrial intermediate peptidase)
